Pathway: Acarbose and validamycin biosynthesis - Halotia branconii
KEGG pathway hbq00525
Organism: Halotia branconii (Prokaryotes > Bacteria > Cyanobacteriota > Halotia)
Derived from the reference map by orthology, which does not show that the pathway is active here.
Class: Metabolism > Biosynthesis of other secondary metabolites

Reactions:
* D-Glucose 1-phosphate => dTDP-glucose. dTTP + D-Glucose 1-phosphate <=> Diphosphate + dTDP-glucose (R02328, EC 2.7.7.24). Catalysed by glucose-1-phosphate thymidylyltransferase: rfbA (QI031_17580).
* dTDP-glucose => dTDP-4-oxo-6-deoxy-D-glucose. dTDP-glucose <=> dTDP-4-oxo-6-deoxy-D-glucose + H2O (R06513, EC 4.2.1.46). Catalysed by dTDP-glucose 4,6-dehydratase: rfbB (QI031_17575).
